A KEGG organism pathway
Organism: Rhodococcus aetherivorans (Prokaryotes > Bacteria > Actinomycetota > Rhodococcus)
Projected from a reference pathway through KEGG orthologs, so not all of it need apply to this organism.

Interactions and regulation (reference wiring, genes placed by orthology)
  AAT18_16465 [iscS] activates AAT18_05265 [TST]/AAT18_10005 [TST]/AAT18_17365 [TST].
  AAT18_16465 [iscS] activates AAT18_23365 [tusA].
  AAT18_16655 [moaD] binds AAT18_17015 [moeZR].
  AAT18_16655 [moaD] activates AAT18_16675 [MOCS2B].
  AAT18_16465 [iscS] activates AAT18_17015 [moeZR].

Genes
  AAT18_16465: cysteine desulfurase [K04487; EC 2.8.1.7]
  AAT18_05265: thiosulfate sulfurtransferase [K01011; EC 2.8.1.1, 2.8.1.2]
  AAT18_10005: thiosulfate sulfurtransferase [K01011; EC 2.8.1.1, 2.8.1.2]
  AAT18_17365: thiosulfate sulfurtransferase [K01011; EC 2.8.1.1, 2.8.1.2]
  AAT18_23365: response regulator SirA [K04085; EC 2.8.1.-]
  AAT18_16460: thiouridylase [K00566; EC 2.8.1.13]
  AAT18_16675: molybdenum cofactor biosynthesis protein MoaE [K03635; EC 2.8.1.12]
  AAT18_16660: molybdenum cofactor biosynthesis protein MoaA [K03639; EC 4.1.99.22]
  AAT18_16655: molybdenum cofactor biosynthesis protein MoaD [K03636]
  AAT18_17015: molybdopterin biosynthesis-like protein MoeZ [K21147; EC 2.7.7.80, 2.7.7.-, 2.8.1.11, 2.8.1.-]
  AAT18_16670: molybdopterin-guanine dinucleotide biosynthesis protein MoaC [K03637; EC 4.6.1.17]
  AAT18_20135: thiamine biosynthesis protein ThiS [K03154]

The pathway described above: Sulfur relay system - Rhodococcus aetherivorans
KEGG pathway rav04122
Class: Genetic Information Processing > Folding, sorting and degradation
